Menaquinone biosynthesis in Amycolatopsis balhimycina DSM 5908

Class: Quinol/quinone metabolism. Proteins placed by automatic annotation (unreviewed entries).

Sub-pathway: menaquinol from 1,4-dihydroxy-2-naphthoate
Step 1 of 2: 1,4-dihydroxy-2-naphthoate polyprenyltransferase (EC 2.5.1.74). Genes: menA (DMA12_02050, A0A428X4A0)
  an all-trans-polyprenyl diphosphate + 1,4-dihydroxy-2-naphthoate + H(+) = a 2-demethylmenaquinol + CO2 + diphosphate [RHEA:26478]
Step 2 of 2: demethylmenaquinone methyltransferase (EC 2.1.1.163). Genes: menG (DMA12_02115, A0A428X414)
  a 2-demethylmenaquinol + S-adenosyl-L-methionine = a menaquinol + S-adenosyl-L-homocysteine + H(+) [RHEA:42640]

Not placed at a step:
Member: o-succinylbenzoate synthase (EC 4.2.1.113). Genes: menC (DMA12_47355, A0A428VV20)
  (1R,6R)-6-hydroxy-2-succinyl-cyclohexa-2,4-diene-1-carboxylate = 2-succinylbenzoate + H2O [RHEA:10196]
Member: 2-succinyl-5-enolpyruvyl-6-hydroxy-3-cyclohexene-1-carboxylic-acid synthase (EC 2.2.1.9). Genes: menD (DMA12_02070, A0A428X4M9)
  isochorismate + 2-oxoglutarate + H(+) = 5-enolpyruvoyl-6-hydroxy-2-succinyl-cyclohex-3-ene-1-carboxylate + CO2 [RHEA:25593]
Member: 1,4-dihydroxy-2-naphthoyl-CoA synthase (EC 4.1.3.36). Genes: menB (DMA12_02065, A0A428X4M0)
  2-succinylbenzoyl-CoA + H(+) = 1,4-dihydroxy-2-naphthoyl-CoA + H2O [RHEA:26562]
